Path2Models BMID000000140753: Glucosinolate biosynthesis
Organism: Aspergillus flavus (strain ATCC 200026 / FGSC A1120 / NRRL 3357 / JCM 12722 / SRRC 167)
3 reactions and 5 genes.
The model assigns no subsystems; reactions are grouped by the KEGG pathway of their KEGG reaction, so a group may be only a fragment of its pathway. Arrows are two-way because the pipeline did not curate directions.

reaction | equation | compartment | EC | gene rule | PMID
L-Valine:2-oxoglutarate aminotransferase | 3-methyl-2-oxobutanoate + L-glutamate ⇌ L-valine zwitterion + 2-oxoglutarate | intracellular | 2.6.1.42, 2.6.1.6 | AFLA_038620 or AFLA_044190 or AFLA_081880 or AFLA_105570 or AFLA_113800 | -
L-Isoleucine:2-oxoglutarate aminotransferase | 2-oxoglutarate + L-isoleucine zwitterion ⇌ (S)-3-methyl-2-oxovalerate + L-glutamate | intracellular | 2.6.1.42, 2.6.1.67 | AFLA_038620 or AFLA_044190 or AFLA_081880 or AFLA_105570 or AFLA_113800 | -
L-Leucine:2-oxoglutarate aminotransferase | 4-methyl-2-oxopentanoate + L-glutamate ⇌ L-leucine zwitterion + 2-oxoglutarate | intracellular | 2.6.1.42, 2.6.1.6, 2.6.1.67 | AFLA_038620 or AFLA_044190 or AFLA_081880 or AFLA_105570 or AFLA_113800 | -